MapMan bin: RNA biosynthesis > transcriptional regulation > transcriptional repression > PPD-KIX repressor complex > component PEAPOD
Species: Avicennia marina
Database: MapMan bin assignment (PLAZA 5.0)
Identifier: 15.5.51.7.1
Parent bin: RNA biosynthesis > transcriptional regulation > transcriptional repression > PPD-KIX repressor complex

Genes assigned to this bin (2):
- MSTRG.21530
- MSTRG.18264
